AMP biosynthesis via de novo pathway in Methyloceanibacter marginalis

Class: Purine metabolism. Proteins placed by automatic annotation (unreviewed entries).

Sub-pathway: AMP from IMP
Step 1 of 2: adenylosuccinate synthase (EC 6.3.4.4). Genes: purA (AUC71_16490, A0A1E3W8W8)
  IMP + L-aspartate + GTP = N(6)-(1,2-dicarboxyethyl)-AMP + GDP + phosphate + 2 H(+) [RHEA:15753]
Step 2 of 2: adenylosuccinate lyase (EC 4.3.2.2). Genes: AUC71_14200 (A0A1E3WA96)
  (2S)-2-[5-amino-1-(5-phospho-beta-D-ribosyl)imidazole-4-carboxamido]succinate = 5-amino-1-(5-phospho-beta-D-ribosyl)imidazole-4-carboxamide + fumarate [RHEA:23920]
  N(6)-(1,2-dicarboxyethyl)-AMP = fumarate + AMP [RHEA:16853]
